Organism: Rhizopus microsporus ATCC 52813. Proteins placed by automatic annotation (unreviewed entries).

Sub-pathway: L-histidine from 5-phospho-alpha-D-ribose 1-diphosphate
Step 1 of 9: ATP phosphoribosyltransferase (EC 2.4.2.17). Genes: RHIMIDRAFT_200829 (A0A2G4SYL8)
  1-(5-phospho-beta-D-ribosyl)-ATP + diphosphate = 5-phospho-alpha-D-ribose 1-diphosphate + ATP [RHEA:18473]
Step 3 of 9: phosphoribosyl-AMP cyclohydrolase (EC 3.5.4.19); phosphoribosyl-ATP diphosphatase (EC 3.6.1.31); histidinol dehydrogenase (EC 1.1.1.23). Genes: RHIMIDRAFT_195473 (A0A2G4T7C6)
  1-(5-phospho-beta-D-ribosyl)-5'-AMP + H2O = 1-(5-phospho-beta-D-ribosyl)-5-[(5-phospho-beta-D-ribosylamino)methylideneamino]imidazole-4-carboxamide [RHEA:20049]
  1-(5-phospho-beta-D-ribosyl)-ATP + H2O = 1-(5-phospho-beta-D-ribosyl)-5'-AMP + diphosphate + H(+) [RHEA:22828]
  L-histidinol + 2 NAD(+) + H2O = L-histidine + 2 NADH + 3 H(+) [RHEA:20641]
Step 4 of 9: 1-(5-phosphoribosyl)-5-[(5-phosphoribosylamino)methylideneamino]imidazole-4-carboxamide isomerase (EC 5.3.1.16). Genes: RHIMIDRAFT_205605 (A0A2G4SPI6)
  1-(5-phospho-beta-D-ribosyl)-5-[(5-phospho-beta-D-ribosylamino)methylideneamino]imidazole-4-carboxamide = 5-[(5-phospho-1-deoxy-D-ribulos-1-ylimino)methylamino]-1-(5-phospho-beta-D-ribosyl)imidazole-4-carboxamide [RHEA:15469]
Step 5 of 9: imidazole glycerol-phosphate synthase (EC 4.3.2.10); glutaminase (EC 3.5.1.2). Genes: RHIMIDRAFT_196317 (A0A2G4T9Q1)
  5-[(5-phospho-1-deoxy-D-ribulos-1-ylimino)methylamino]-1-(5-phospho-beta-D-ribosyl)imidazole-4-carboxamide + L-glutamine = D-erythro-1-(imidazol-4-yl)glycerol 3-phosphate + 5-amino-1-(5-phospho-beta-D-ribosyl)imidazole-4-carboxamide + L-glutamate + H(+) [RHEA:24793]
  L-glutamine + H2O = L-glutamate + NH4(+) [RHEA:15889]
Step 6 of 9: imidazoleglycerol-phosphate dehydratase (EC 4.2.1.19). Genes: RHIMIDRAFT_214585 (A0A2G4SYG5)
  D-erythro-1-(imidazol-4-yl)glycerol 3-phosphate = 3-(imidazol-4-yl)-2-oxopropyl phosphate + H2O [RHEA:11040]
Step 8 of 9: histidinol-phosphatase (EC 3.1.3.15). Genes: RHIMIDRAFT_205422 (A0A2G4SNG3)
  L-histidinol phosphate + H2O = L-histidinol + phosphate [RHEA:14465]

Pathway: L-histidine biosynthesis (amino-acid biosynthesis) in Rhizopus microsporus ATCC 52813.
